Protein ubiquitination in Vairimorpha apis BRL 01

Class: Protein modification. Proteins placed by automatic annotation (unreviewed entries).

Other members. Genes: NAPIS_ORF02034 (T0KYG6), NAPIS_ORF01870 (T0KZ65), NAPIS_ORF00813 (T0LBD7), NAPIS_ORF00123 (T0LDC5), NAPIS_ORF01938 (T0MBC3)
